5-phospho-alpha-D-ribose 1-diphosphate biosynthesis in Neobittarella massiliensis (ex Bilen et al. 2018)

Class: Metabolic intermediate biosynthesis. Proteins placed by automatic annotation (unreviewed entries).

Sub-pathway: 5-phospho-alpha-D-ribose 1-diphosphate from D-ribose 5-phosphate (route I)
Step 1 of 1: ribose-phosphate diphosphokinase (EC 2.7.6.1). Genes: prs (H8K20_12075, A0A8J6LZN3)
  D-ribose 5-phosphate + ATP = 5-phospho-alpha-D-ribose 1-diphosphate + AMP + H(+) [RHEA:15609]

Not placed at a step:
Member: phosphopentomutase (EC 5.4.2.7). Genes: deoB (H8K20_06250, A0A8J6INK5)
  alpha-D-ribose 1-phosphate = D-ribose 5-phosphate [RHEA:18793]
  2-deoxy-alpha-D-ribose 1-phosphate = 2-deoxy-D-ribose 5-phosphate [RHEA:27658]
